EMBL GEMs Romboutsia timonensis Marseille P326: genome-scale metabolic model of Romboutsia timonensis Marseille P326
Built automatically with CarveMe from the RefSeq genome (Machado et al. 2018, PMID 30192979).

The model has 1145 reactions, 873 metabolites and 487 genes. Metabolites by compartment: cytosol 591, extracellular space 146, periplasm 136.
The model file names no subsystems; reactions are grouped by the subsystem or pathway that their identifiers have in BiGG, VMH, KEGG or MetaCyc, so a group may be only a fragment of its pathway.

Subsystems (reactions, genes):
- Exchange and demand reactions: 148, 0
- Glycerophospholipid metabolism: 98, 12
- Nucleotide Salvage Pathway: 88, 40
- Transport, Inner Membrane: 87, 33
- Transport: 78, 72
- Cofactor and Prosthetic Group Biosynthesis: 71, 53
- Alternate Carbon Metabolism: 68, 53
- Cell Envelope Biosynthesis: 50, 24
- Transport, Outer Membrane Porin: 49, 1
- Transport, extracellular: 36, 15
- Membrane Lipid Metabolism: 28, 1
- Inorganic Ion Transport and Metabolism: 23, 12
- Purine and Pyrimidine Biosynthesis: 21, 22
- Glycolysis / Gluconeogenesis: 19, 24
- Murein Recycling: 15, 8
- Nucleotides and nucleic acids: 13, 5
- Tyrosine, Tryptophan, and Phenylalanine Metabolism: 13, 14
- Arginine and proline metabolism: 12, 9
- Reactions with no subsystem: 11, 9
- Murein Biosynthesis: 11, 7
- Cysteine Metabolism: 10, 9
- Threonine and Lysine Metabolism: 10, 8
- Pentose phosphate pathway: 10, 9
- Methionine Metabolism: 9, 8
- Nitrogen metabolism: 9, 4
- Transport, Outer Membrane: 8, 1
- Alanine and Aspartate Metabolism: 7, 8
- Carbohydrates and related molecules: 7, 5
- Folate Metabolism: 7, 6
- 4 hydroxyphenylacetate catabolism: 6, 1
- Pyruvate metabolism: 6, 5
- Methylglyoxal Metabolism: 6, 7
- Amino acids and related molecules: 6, 2
- Energy Metabolism: 6, 5
- Glycine and Serine Metabolism: 5, 5
- Oxidative Phosphorylation: 5, 5
- NAD Metabolism: 5, 3
- Aromatic Compound degradation: 4, 0
- Pyrimidine metabolism: 4, 4
- Galactose metabolism: 4, 3
- Anaplerotic Reactions: 4, 3
- Vitamins and Cofactor Biosynthesis: 3, 3
- Butanoate metabolism: 3, 2
- Wood Ljungadhl Pathway: 3, 3
- Glutamate metabolism: 3, 3
- Valine, leucine, and isoleucine metabolism: 3, 2
- Nucleotides: 2, 1
- Histidine metabolism: 2, 1
- Alanine, aspartate and glutamate metabolism: 2, 2
- Purine metabolism: 2, 2
- Folate biosynthesis: 2, 2
- Fatty Acid Metabolism: 2, 0
- Fructose and mannose metabolism: 2, 1
- Starch and sucrose metabolism: 2, 3
- Citric Acid Cycle: 2, 1
- Biomass and maintenance functions: 2, 3
- Amino Acid Metabolism: 2, 1
- Sulfur metabolism: 2, 0
- Tyrosine metabolism: 1, 0
- Vitamins & Cofactor Biosynthesis: 1, 2
- Nucleotide Metabolism: 1, 1
- IMP Biosynthesis: 1, 1
- Stickland Reaction: 1, 0
- Glycerolipid metabolism: 1, 2
- ATP-driven transport: 1, 0
- Alternate Carbon and Nitrogen source, Amines and Polyamines Metabolism: 1, 0
- Other Amino Acid Metabolism: 1, 1
- Calvin cycle/Pentose phosphate pathway: 1, 0
- Glutathione metabolism: 1, 1
- Nitrite metabolism: 1, 2
- 1 2 Propanediol Catabolism: 1, 0
- Nicotinate and nicotinamide metabolism: 1, 1
- Nitrate Reduction Pathway: 1, 3
- Raffinose Metabolism: 1, 2
- Alternate Carbon source: 1, 1
- Pentose and glucuronate interconversions: 1, 0
- Secondary transporters: 1, 1
- Glyoxylate and dicarboxylate metabolism: 1, 0
- Oxidoreduction of electron transfer metabolites: 1, 0
- SUCC transport: 1, 1
- Lipopolysaccharide biosynthesis: 1, 1
- Cofactor and Prosthetic Group Metabolism: 1, 3
- Thiamine metabolism: 1, 0
- Tryptophan metabolism: 1, 4
- Aminosugar metabolism: 1, 2
- UREA CYCLE: 1, 6
- Aromatic Compounds Degradation, Toluene Pathway: 1, 0

Biomass reaction Biomass reaction: 0.000215957 10-Formyltetrahydrofolate + 0.497466 L-Alanine + 0.000215957 S-Adenosyl-L-methionine + 0.286451 L-Arginine + 0.233442 L-Asparagine + 0.233442 L-Aspartate + 52.4155 ATP + 0.00504062 Calcium + 0.00504062 Chloride + 0.000557809 Coenzyme A + 9.68419e-05 Co2+ + 0.129292 CTP + 0.000686609 Cu2+ + 0.0886878 L-Cysteine + 0.0253397 DATP + 0.0261638 DCTP + 0.0261638 DGTP + 0.0253397 DTTP + 0.000215957 Flavin adenine dinucleotide oxidized + 0.00650293 Fe2+ + 0.00756142 Fe3+ + 0.254849 L-Glutamine + 0.254849 L-Glutamate + 0.59329 Glycine + 0.208303 GTP + 47.0666 H2O + 0.0917461 L-Histidine + 0.281354 L-Isoleucine + 0.189029 Potassium + 0.436303 L-Leucine + 0.332324 L-Lysine + 0.148832 L-Methionine + 0.00840103 Magnesium + 0.000215957 5,10-Methylenetetrahydrofolate + 0.000669178 Mn2+ + 9.68419e-05 Menaquinol 8 + 0.00177318 Nicotinamide adenine dinucleotide + 0.000432883 Nicotinamide adenine dinucleotide phosphate + 0.179414 L-Phenylalanine + 0.214074 L-Proline + 0.000215957 Pyridoxal 5'-phosphate + 0.000215957 Riboflavin + 0.208977 L-Serine + 0.004201 Sulfate + 0.000215957 5,6,7,8-Tetrahydrofolate + 0.000215957 Thiamine diphosphate + 0.245675 L-Threonine + 0.0550478 L-Tryptophan + 0.133541 L-Tyrosine + 0.0968419 Undecaprenyl-diphospho-N-acetylmuramoyl-(N-acetylglucosamine)-L-ala-D-glu-meso-2,6-diaminopimeloyl-D-ala-D-ala + 0.139553 UTP + 0.409798 L-Valine + 0.000330231 Zinc => 52.2462 ADP + 52.2462 H+ + 52.242 Phosphate + 0.749462 Diphosphate